L-proline biosynthesis in Vagococcus coleopterorum

Class: Amino-acid biosynthesis. Proteins placed by automatic annotation (unreviewed entries).

Sub-pathway: L-proline from L-glutamate 5-semialdehyde
Step 1 of 1: pyrroline-5-carboxylate reductase (EC 1.5.1.2). Genes: proC (G7081_00590, A0A6G8AL22)
  L-proline + NAD(+) = (S)-1-pyrroline-5-carboxylate + NADH + 2 H(+) [RHEA:14105]
  L-proline + NADP(+) = (S)-1-pyrroline-5-carboxylate + NADPH + 2 H(+) [RHEA:14109]
